DTMP biosynthesis via salvage pathway in Pantoea cypripedii

Class: Pyrimidine metabolism. Proteins placed by automatic annotation (unreviewed entries).

Sub-pathway: dTMP from thymine
Step 1 of 2: thymidine phosphorylase (EC 2.4.2.4); pyrimidine-nucleoside phosphorylase (EC 2.4.2.2). Genes: deoA (HA50_17135, A0A1X1F1D5)
  thymidine + phosphate = 2-deoxy-alpha-D-ribose 1-phosphate + thymine [RHEA:16037]
